Organism: Pyrus ussuriensis x Pyrus communis. Proteins placed by automatic annotation (unreviewed entries).

Sub-pathway: L-histidine from 5-phospho-alpha-D-ribose 1-diphosphate
Step 1 of 9: ATP phosphoribosyltransferase (EC 2.4.2.17). Genes: D8674_004662 (A0A5N5FLB9), D8674_025641 (A0A5N5I7B9)
  1-(5-phospho-beta-D-ribosyl)-ATP + diphosphate = 5-phospho-alpha-D-ribose 1-diphosphate + ATP [RHEA:18473]
Step 3 of 9: phosphoribosyl-AMP cyclohydrolase (EC 3.5.4.19); phosphoribosyl-ATP diphosphatase (EC 3.6.1.31). Genes: D8674_006433 (A0A5N5FUA6), D8674_021407 (A0A5N5GH32)
  1-(5-phospho-beta-D-ribosyl)-5'-AMP + H2O = 1-(5-phospho-beta-D-ribosyl)-5-[(5-phospho-beta-D-ribosylamino)methylideneamino]imidazole-4-carboxamide [RHEA:20049]
  1-(5-phospho-beta-D-ribosyl)-ATP + H2O = 1-(5-phospho-beta-D-ribosyl)-5'-AMP + diphosphate + H(+) [RHEA:22828]
Step 4 of 9: 1-(5-phosphoribosyl)-5-[(5-phosphoribosylamino)methylideneamino]imidazole-4-carboxamide isomerase (EC 5.3.1.16). Genes: D8674_009277 (A0A5N5HW32), D8674_009049 (A0A5N5I1J8)
  1-(5-phospho-beta-D-ribosyl)-5-[(5-phospho-beta-D-ribosylamino)methylideneamino]imidazole-4-carboxamide = 5-[(5-phospho-1-deoxy-D-ribulos-1-ylimino)methylamino]-1-(5-phospho-beta-D-ribosyl)imidazole-4-carboxamide [RHEA:15469]
Step 5 of 9: imidazole glycerol-phosphate synthase (EC 4.3.2.10); glutaminase (EC 3.5.1.2). Genes: D8674_005715 (A0A5N5FS76), D8674_022209 (A0A5N5GP28)
  5-[(5-phospho-1-deoxy-D-ribulos-1-ylimino)methylamino]-1-(5-phospho-beta-D-ribosyl)imidazole-4-carboxamide + L-glutamine = D-erythro-1-(imidazol-4-yl)glycerol 3-phosphate + 5-amino-1-(5-phospho-beta-D-ribosyl)imidazole-4-carboxamide + L-glutamate + H(+) [RHEA:24793]
  L-glutamine + H2O = L-glutamate + NH4(+) [RHEA:15889]
Step 6 of 9: imidazoleglycerol-phosphate dehydratase (EC 4.2.1.19). Genes: D8674_017069 (A0A5N5HBM7)
  D-erythro-1-(imidazol-4-yl)glycerol 3-phosphate = 3-(imidazol-4-yl)-2-oxopropyl phosphate + H2O [RHEA:11040]
Step 8 of 9: histidinol-phosphatase (EC 3.1.3.15). Genes: D8674_004182 (A0A5N5FJQ9), D8674_038124 (A0A5N5I4A5), D8674_026115 (A0A5N5IAJ2)
  L-histidinol phosphate + H2O = L-histidinol + phosphate [RHEA:14465]
Step 9 of 9: histidinol dehydrogenase (EC 1.1.1.23). Genes: D8674_002560 (A0A5N5FEP1), D8674_027687 (A0A5N5IDF7)
  L-histidinol + 2 NAD(+) + H2O = L-histidine + 2 NADH + 3 H(+) [RHEA:20641]

Not placed at a step:
Other members. Genes: D8674_038751 (A0A5N5FLV5), D8674_041347 (A0A5N5H274)

Pathway: L-histidine biosynthesis (amino-acid biosynthesis) in Pyrus ussuriensis x Pyrus communis.
